A KEGG organism pathway
Organism: Jatropha curcas (Barbados nut) (Eukaryotes > Plants > Eudicots > Spurge family)
Derived from the reference map by orthology, which does not show that the pathway is active here.

Reaction sequence 1
Step 1: D-Ribulose 1,5-bisphosphate => 2-Phosphoglycolate + 3-Phospho-D-glycerate. D-Ribulose 1,5-bisphosphate + Oxygen <=> 3-Phospho-D-glycerate + 2-Phosphoglycolate (R03140, EC 4.1.1.39). Catalysed by ribulose-bisphosphate carboxylase large chain: 119369516, 119369545, 119369688, 119370675, rbcL (7564870); ribulose-bisphosphate carboxylase small chain: 105635578, 105642030, 105650677.
Step 2: 2-Phosphoglycolate => Glycolate. 2-Phosphoglycolate + H2O <=> Glycolate + Orthophosphate (R01334, EC 3.1.3.18). Catalysed by phosphoglycolate phosphatase: PGLP2 (105636217), 105644917.
Step 3: Glycolate + Oxygen <=> Glyoxylate + Hydrogen peroxide (R00475, EC 1.1.3.15). Catalysed by (S)-2-hydroxy-acid oxidase: 105631361, 105631362, GOX3 (105634006).
Step 4: Hydrogen peroxide => Oxygen. 2 Hydrogen peroxide <=> Oxygen + 2 H2O (R00009, EC 1.11.1.6). Catalysed by catalase: 105628554, 105635226, 105635227.
Step 5: From the product of step 3: Glyoxylate + L-Glutamate => 2-Oxoglutarate + Glycine. Glycine + 2-Oxoglutarate <=> Glyoxylate + L-Glutamate (R00372, EC 2.6.1.4, 2.6.1.44). Catalysed by alanine-glyoxylate transaminase / (R)-3-amino-2-methylpropionate-pyruvate transaminase: AGT2 (105636516), 105648063; alanine-glyoxylate transaminase / serine-glyoxylate transaminase / serine-pyruvate transaminase: AGT (105635948); glutamate--glyoxylate aminotransferase: AOAT2 (105644652).
Alternative to step 5: Glyoxylate => Glycine. L-Alanine + Glyoxylate <=> Pyruvate + Glycine (R00369, EC 2.6.1.44). Catalysed by alanine-glyoxylate transaminase / (R)-3-amino-2-methylpropionate-pyruvate transaminase: AGT2, 105648063; alanine-glyoxylate transaminase / serine-glyoxylate transaminase / serine-pyruvate transaminase: AGT; glutamate--glyoxylate aminotransferase: AOAT2.
Step 6: Glycine => L-Serine. 5,10-Methylenetetrahydrofolate + Glycine + H2O <=> Tetrahydrofolate + L-Serine (R00945, EC 2.1.2.1). Catalysed by glycine hydroxymethyltransferase: 105630748, SHM4 (105633138), 105633344, SHM3 (105638171), SHM7 (105638864), SHM1 (105639938).
Step 7: L-Serine + Glyoxylate <=> Hydroxypyruvate + Glycine (R00588, EC 2.6.1.45). Catalysed by alanine-glyoxylate transaminase / serine-glyoxylate transaminase / serine-pyruvate transaminase: AGT.
Step 8: Hydroxypyruvate => D-Glycerate. D-Glycerate + NAD+ <=> Hydroxypyruvate + NADH + H+ (R01388, EC 1.1.1.29, 1.1.1.81). Catalysed by glycerate dehydrogenase: HPR (105638711); glyoxylate/hydroxypyruvate reductase: 105643081, 105643083, 105645910, 110008591. Alternatively: D-Glycerate + NADP+ <=> Hydroxypyruvate + NADPH + H+ (R01392, EC 1.1.1.79, 1.1.1.81). Catalysed by glyoxylate/hydroxypyruvate reductase: 105643081, 105643083, 105645910, 110008591; glyoxylate/succinic semialdehyde reductase: GLYR2 (105631446), 105643580.
Step 9: D-Glycerate => 3-Phospho-D-glycerate. ATP + D-Glycerate <=> ADP + 3-Phospho-D-glycerate (R01514, EC 2.7.1.31). Catalysed by D-glycerate 3-kinase: 105634939.
Step 10: From the product of step 7: Glycine => Ammonia. Glycine + Tetrahydrofolate + NAD+ <=> 5,10-Methylenetetrahydrofolate + Ammonia + CO2 + NADH + H+ (R01221, EC 1.4.1.27). Catalysed by glycine cleavage system P protein (glycine dehydrogenase): 105638150; dihydrolipoyl dehydrogenase: 105643517, 105643594; glycine cleavage system T protein (aminomethyltransferase): 105649314; glycine cleavage system H protein: 105632726, 105648019.

Reaction sequence 2
Step 1: Acetyl-CoA + Oxaloacetate <=> Citrate. Citrate + CoA <=> Acetyl-CoA + H2O + Oxaloacetate (R00351, EC 2.3.3.1). Catalysed by citrate synthase: CSY3 (105644297), ATCS (105650329).
Step 2: Citrate <=> cis-Aconitate. Citrate <=> cis-Aconitate + H2O (R01325, EC 4.2.1.3). Catalysed by aconitate hydratase: 105632965, ACO1 (105647082), 105648160.
Step 3: cis-Aconitate <=> Isocitrate. Isocitrate <=> cis-Aconitate + H2O (R01900, EC 4.2.1.3). Catalysed by aconitate hydratase: 105632965, ACO1, 105648160.
Step 4: Isocitrate => Glyoxylate. Isocitrate <=> Succinate + Glyoxylate (R00479, EC 4.1.3.1). Catalysed by isocitrate/methylisocitrate lyase: ICL (105645378).
Step 5: Acetyl-CoA + Glyoxylate <=> (S)-Malate. (S)-Malate + CoA <=> Acetyl-CoA + H2O + Glyoxylate (R00472, EC 2.3.3.9). Catalysed by malate synthase: MLS (105640231).
Step 6: (S)-Malate <=> Oxaloacetate. (S)-Malate + NAD+ <=> Oxaloacetate + NADH + H+ (R00342, EC 1.1.1.37). Catalysed by malate dehydrogenase: 105632136, 105643184; malate dehydrogenase: PMDH2 (105635993), 105639192, PMDH1 (105639910), MDH (105640544).

Further reactions
Acetyl-CoA => Acetoacetyl-CoA. 2 Acetyl-CoA <=> CoA + Acetoacetyl-CoA (R00238, EC 2.3.1.9). Catalysed by acetyl-CoA C-acetyltransferase: AACT1 (105636201).
Formate <=> CO2. Formate + NAD+ <=> H+ + CO2 + NADH (R00519, EC 1.17.1.9). Catalysed by formate dehydrogenase: FDH (105641754).
Oxalate => Oxalyl-CoA. ATP + Oxalate + CoA <=> AMP + Diphosphate + Oxalyl-CoA (R01558, EC 6.2.1.8). Catalysed by oxalate---CoA ligase: 105645829, AAE3 (105648467).
Glycolate <=> Glyoxylate. Glycolate + NADP+ <=> Glyoxylate + NADPH + H+ (R00465, EC 1.1.1.79). Catalysed by glyoxylate/hydroxypyruvate reductase: 105643081, 105643083, 105645910, 110008591; glyoxylate/succinic semialdehyde reductase: GLYR2, 105643580.
Glycolate <=> Glyoxylate. Glycolate + NAD+ <=> Glyoxylate + NADH + H+ (R00717, EC 1.1.1.29). Catalysed by glycerate dehydrogenase: HPR.
L-Glutamate => L-Glutamine. ATP + L-Glutamate + Ammonia <=> ADP + Orthophosphate + L-Glutamine (R00253, EC 6.3.1.2). Catalysed by glutamine synthetase: 105628924, GS2 (105631892), 105645431, 105646377.
Acetate => Acetyl-CoA. ATP + Acetate + CoA <=> AMP + Diphosphate + Acetyl-CoA (R00235, EC 6.2.1.1). Catalysed by acetyl-CoA synthetase: ACS (105630254); acetate/butyrate---CoA ligase: 105643512, AAE7 (105643513).
N-Formylderivatives => Formate. Formamide + H2O <=> Formate + Ammonia (R00524, EC 3.5.1.49). Catalysed by formamidase: 105639832.
N-Formylderivatives => Formate. 10-Formyltetrahydrofolate + H2O <=> Formate + Tetrahydrofolate (R00944, EC 3.5.1.10). Catalysed by formyltetrahydrofolate deformylase: 105632281.

Compounds on the reference map, across all species
Oxygen; CO2; Ammonia; Pyruvate; Acetyl-CoA; L-Glutamate; 2-Oxoglutarate; Hydrogen peroxide; Acetate; Oxaloacetate; Glycine; Succinate; Glyoxylate; L-Aspartate; Formate; L-Glutamine; L-Serine; Succinyl-CoA; Propanoyl-CoA; Glycerone phosphate; Butanoyl-CoA; (S)-Malate; Citrate; Glycolate; Hydroxypyruvate; 3-Phospho-D-glycerate; Oxalate; D-Glycerate; Glycolaldehyde; Isocitrate; Oxalyl-CoA; Acetoacetyl-CoA; cis-Aconitate; meso-Tartaric acid; 2-Phospho-D-glycerate; (S)-Methylmalonyl-CoA; Formyl-CoA; Crotonoyl-CoA; Pentanoyl-CoA; (R,R)-Tartaric acid; Dihydroxyfumarate; 2-Phosphoglycolate; 4-Hydroxy-2-oxoglutarate; 2-Hydroxy-3-oxopropanoate; D-Ribulose 1,5-bisphosphate; (R)-Methylmalonyl-CoA; Ethylene glycol; Mesaconate; 3-Ethylmalate; 3-Oxalomalate; 3-Propylmalate; Formyl phosphate; 2-Hydroxy-3-oxoadipate; 2-Hydroxy-3-oxosuccinate; trans-2,3-Epoxysuccinate; (R)-3-Hydroxybutanoyl-CoA; L-threo-3-Methylaspartate; L-Malyl-CoA; Iminoaspartate; L-erythro-3-Methylmalyl-CoA; 2-Methylfumaryl-CoA; N-Formylderivatives; (2S)-Ethylmalonyl-CoA; (2S)-Methylsuccinyl-CoA; D-erythro-3-Hydroxyaspartate; (2R)-Ethylmalonyl-CoA; D-Ribulose 1-phosphate

Name of this pathway: Glyoxylate and dicarboxylate metabolism - Jatropha curcas (Barbados nut)
KEGG pathway jcu00630
Class: Metabolism > Carbohydrate metabolism

Modules complete in this genome
Glyoxylate cycle (M00012)
Glycine cleavage system (M00621)
Photorespiration (M00532)

Related pathways
Glycolysis / Gluconeogenesis; Citrate cycle (TCA cycle); Pentose phosphate pathway; Ascorbate and aldarate metabolism; Fatty acid degradation; Purine metabolism; Alanine, aspartate and glutamate metabolism; Glycine, serine and threonine metabolism; Cysteine and methionine metabolism; Pyruvate metabolism; Carbon fixation by Calvin cycle; Vitamin B6 metabolism; Nitrogen metabolism
